# Peaxi162Scf01142g00028 targets

Organism: Petunia axillaris
Source: PlantRegMap
Method: promoter scan with the factor's binding motif, no further support

Genes with the motif in their promoter (316):
Peaxi162Scf00067g00621, Peaxi162Scf00012g00036, Peaxi162Scf00133g01211, Peaxi162Scf00392g00033, Peaxi162Scf00037g00636, Peaxi162Scf00744g00218, Peaxi162Scf00128g01038, Peaxi162Scf00013g00226, Peaxi162Scf00008t00161, Peaxi162Scf00224g01110, Peaxi162Scf00658g00726, Peaxi162Scf00541g00623, Peaxi162Scf01124g00123, Peaxi162Scf00118g01610, Peaxi162Scf00779g00032, Peaxi162Scf00732g00335, Peaxi162Scf00192g00832, Peaxi162Scf00282g00417, Peaxi162Scf00314g01032, Peaxi162Scf00355g00005, Peaxi162Scf00016g00036, Peaxi162Scf00789g00110, Peaxi162Scf01024g00323, Peaxi162Scf00587g00410, Peaxi162Scf00350g00215,
Peaxi162Scf00362g00442, Peaxi162Scf00271g00618, Peaxi162Scf00385g01219, Peaxi162Scf00943g00215, Peaxi162Scf00064g00427, Peaxi162Scf00120g01318, Peaxi162Scf33681g00001, Peaxi162Scf00692g00318, Peaxi162Scf00129g01227, Peaxi162Scf00236g00061, Peaxi162Scf00563g00529, Peaxi162Scf00678g00310, Peaxi162Scf00365t00062, Peaxi162Scf00253g00045, Peaxi162Scf00171g00315, Peaxi162Scf00084g00028, Peaxi162Scf00076g00421, Peaxi162Scf00980g00134, Peaxi162Scf00111g01113, Peaxi162Scf00145g00139, Peaxi162Scf01054g00033, Peaxi162Scf00087t00141, Peaxi162Scf00014g02412, Peaxi162Scf00408g00226, Peaxi162Scf00351g00816,
Peaxi162Scf00047g00153, Peaxi162Scf00352g00074, Peaxi162Scf01086g00136, Peaxi162Scf00503g00613, Peaxi162Scf00440g00034, Peaxi162Scf00246g00023, Peaxi162Scf00003g03946, Peaxi162Scf00287g01811, Peaxi162Scf00469g00531, Peaxi162Scf00073g01716, Peaxi162Scf00092g00414, Peaxi162Scf00016g01352, Peaxi162Scf00020g01922, Peaxi162Scf00349g00217, Peaxi162Scf00081g00125, Peaxi162Scf00312g00710, Peaxi162Scf00038g01031, Peaxi162Scf00469g00001, Peaxi162Scf00013g00843, Peaxi162Scf00553g10111, Peaxi162Scf00153g00186, Peaxi162Scf00231g00915, Peaxi162Scf00002g03810, Peaxi162Scf00000g07812, Peaxi162Scf00518g00437,
Peaxi162Scf00722g00034, Peaxi162Scf00001g03323, Peaxi162Scf00483g00510, Peaxi162Scf00801g00730, Peaxi162Scf00037g01117, Peaxi162Scf00129g00533, Peaxi162Scf00128g00316, Peaxi162Scf00076g00331, Peaxi162Scf00030g02219, Peaxi162Scf00226g00925, Peaxi162Scf00225g00221, Peaxi162Scf00665g00146, Peaxi162Scf00781g00047, Peaxi162Scf00032g02518, Peaxi162Scf00286g00440, Peaxi162Scf00474g00221, Peaxi162Scf00499g00002, Peaxi162Scf00064g00827, Peaxi162Scf01784g00002, Peaxi162Scf00897g00017, Peaxi162Scf00004g01815, Peaxi162Scf01413g00006, Peaxi162Scf01060g00132, Peaxi162Scf00003g03342, Peaxi162Scf00618g00037,
Peaxi162Scf00413g00825, Peaxi162Scf00105g01429, Peaxi162Scf00736g00421, Peaxi162Scf00241g00325, Peaxi162Scf00088g00819, Peaxi162Scf00258g00732, Peaxi162Scf00400g00087, Peaxi162Scf00420g00339, Peaxi162Scf00114g00017, Peaxi162Scf00118g02021, Peaxi162Scf00708g00311, Peaxi162Scf00202g00057, Peaxi162Scf00110g01922, Peaxi162Scf01233g00008, Peaxi162Scf00159g00012, Peaxi162Scf00853g00317, Peaxi162Scf00003g00088, Peaxi162Scf00129t00122, Peaxi162Scf00047t00201, Peaxi162Scf00687g00041, Peaxi162Scf00087g00149, Peaxi162Scf00125g01324, Peaxi162Scf00845g00023, Peaxi162Scf00129g01652, Peaxi162Scf00377g00830,
Peaxi162Scf01342g00001, Peaxi162Scf00160g00022, Peaxi162Scf00171g00233, Peaxi162Scf00692g00416, Peaxi162Scf61201g00001, Peaxi162Scf00008g03610, Peaxi162Scf00175g00089, Peaxi162Scf01440g00025, Peaxi162Scf00175g00810, Peaxi162Scf00125g00216, Peaxi162Scf00875g00037, Peaxi162Scf00330g00019, Peaxi162Scf00291g00210, Peaxi162Scf00065g00077, Peaxi162Scf00689g00420, Peaxi162Scf00159g00018, Peaxi162Scf00658g00631, Peaxi162Scf00065g00211, Peaxi162Scf00003g03826, Peaxi162Scf00042t00221, Peaxi162Scf00620g00517, Peaxi162Scf00780g01013, Peaxi162Scf00924g00019, Peaxi162Scf00068g00172, Peaxi162Scf00161g00066,
Peaxi162Scf00007g00222, Peaxi162Scf00328g00828, Peaxi162Scf00057g02413, Peaxi162Scf00304g00112, Peaxi162Scf00074g01144, Peaxi162Scf00840g00428, Peaxi162Scf00089g00137, Peaxi162Scf00105g00511, Peaxi162Scf00089g00419, Peaxi162Scf00646g00018, Peaxi162Scf00544g00044, Peaxi162Scf00059g00716, Peaxi162Scf00355g00021, Peaxi162Scf00753g00336, Peaxi162Scf00047g02039, Peaxi162Scf00380g00814, Peaxi162Scf00225g00057, Peaxi162Scf00980g00008, Peaxi162Scf00000g59010, Peaxi162Scf00461g00017, Peaxi162Scf00179g00630, Peaxi162Scf00016g01228, Peaxi162Scf00226g00923, Peaxi162Scf00009g01926, Peaxi162Scf00102g01554,
Peaxi162Scf00409g00612, Peaxi162Scf00189g00519, Peaxi162Scf00021g00238, Peaxi162Scf01055g00214, Peaxi162Scf00016g02737, Peaxi162Scf00195g01214, Peaxi162Scf00207g01618, Peaxi162Scf00106g00517, Peaxi162Scf00680g00018, Peaxi162Scf00125g00227, Peaxi162Scf00450g00420, Peaxi162Scf00117g00094, Peaxi162Scf01216g00045, Peaxi162Scf00274g00827, Peaxi162Scf00362g00555, Peaxi162Scf02754g00004, Peaxi162Scf00009g00163, Peaxi162Scf01363g00024, Peaxi162Scf00647g00324, Peaxi162Scf00003g01334, Peaxi162Scf00146g00049, Peaxi162Scf00001g00152, Peaxi162Scf00141g01023, Peaxi162Scf00078g01124, Peaxi162Scf00155g00315,
Peaxi162Scf00374g00732, Peaxi162Scf00803g00115, Peaxi162Scf00594g00012, Peaxi162Scf00129g01231, Peaxi162Scf02014g00001, Peaxi162Scf00801g00048, Peaxi162Scf00003g05349, Peaxi162Scf00125g01314, Peaxi162Scf00022g00310, Peaxi162Scf00190g01525, Peaxi162Scf00311g01110, Peaxi162Scf00641g00318, Peaxi162Scf00269g00059, Peaxi162Scf00141g00059, Peaxi162Scf00185g00039, Peaxi162Scf00003g00357, Peaxi162Scf00160g01237, Peaxi162Scf00977t00021, Peaxi162Scf00287g01631, Peaxi162Scf00179g00074, Peaxi162Scf00207g00236, Peaxi162Scf00953g00011, Peaxi162Scf00261g01113, Peaxi162Scf00059g02110, Peaxi162Scf00028g00063,
Peaxi162Scf00032g00821, Peaxi162Scf01343g00146, Peaxi162Scf00611g00002, Peaxi162Scf00253g01410, Peaxi162Scf00444g00120, Peaxi162Scf00152g00028, Peaxi162Scf00053g00221, Peaxi162Scf00024g02614, Peaxi162Scf00074g02033, Peaxi162Scf00012g01926, Peaxi162Scf00363g00027, Peaxi162Scf00684g00023, Peaxi162Scf00409g00614, Peaxi162Scf00517g10021, Peaxi162Scf00461t00051, Peaxi162Scf00015g00639, Peaxi162Scf00057g00427, Peaxi162Scf00360t00011, Peaxi162Scf00864g00008, Peaxi162Scf00211g00119, Peaxi162Scf00047g00421, Peaxi162Scf00483g00321, Peaxi162Scf00009g01717, Peaxi162Scf00089g01623, Peaxi162Scf00194g00937,
Peaxi162Scf00619g00117, Peaxi162Scf00117g01517, Peaxi162Scf00310g00822, Peaxi162Scf00436g00120, Peaxi162Scf00026g02311, Peaxi162Scf00009g00047, Peaxi162Scf00920g00059, Peaxi162Scf00074g01028, Peaxi162Scf00120g01512, Peaxi162Scf00213g01026, Peaxi162Scf00320g00020, Peaxi162Scf00095g00221, Peaxi162Scf00451g00717, Peaxi162Scf00074g00425, Peaxi162Scf00071g00201, Peaxi162Scf00017g02717, Peaxi162Scf00158g00811, Peaxi162Scf00552t00001, Peaxi162Scf01276g00036, Peaxi162Scf00451g00075, Peaxi162Scf00442g00014, Peaxi162Scf00880g00320, Peaxi162Scf00159t00101, Peaxi162Scf00170g00008, Peaxi162Scf00502g00213,
Peaxi162Scf00628g00514, Peaxi162Scf00263g00317, Peaxi162Scf00330g00310, Peaxi162Scf00024g02014, Peaxi162Scf00058g00033, Peaxi162Scf00207g00738, Peaxi162Scf00964g00003, Peaxi162Scf00174g01119, Peaxi162Scf00641g00413, Peaxi162Scf00193g00006, Peaxi162Scf00450g00865, Peaxi162Scf00959g00218, Peaxi162Scf00359t00061, Peaxi162Scf00284g00412, Peaxi162Scf00166g01050, Peaxi162Scf00538g00224, Peaxi162Scf00015g00638, Peaxi162Scf00153g01323, Peaxi162Scf01967t00001, Peaxi162Scf00929g00519, Peaxi162Scf00003g00315, Peaxi162Scf00807g00029, Peaxi162Scf01100g00118, Peaxi162Scf00047g00845, Peaxi162Scf00188g00916,
Peaxi162Scf01026g00266, Peaxi162Scf00325g00713, Peaxi162Scf00548g00314, Peaxi162Scf00259g00083, Peaxi162Scf00166g00037, Peaxi162Scf00011g00933, Peaxi162Scf00012g03216, Peaxi162Scf00953g00316, Peaxi162Scf00206g00035, Peaxi162Scf01061g00008, Peaxi162Scf00209g00940, Peaxi162Scf00235g00323, Peaxi162Scf00120g00102, Peaxi162Scf00576g00052, Peaxi162Scf00038g01650, Peaxi162Scf00840g00021
